A KEGG organism pathway
Organism: Moniliophthora roreri (Eukaryotes > Fungi > Basidiomycetes > Agaricomycetes)
Projected from a reference pathway through KEGG orthologs, so not all of it need apply to this organism.

## Reaction sequence 1
1) L-Glutamate => gamma-L-Glutamyl-L-cysteine. ATP + L-Glutamate + L-Cysteine <=> ADP + Orthophosphate + gamma-L-Glutamyl-L-cysteine (R00894, EC 6.3.2.2). Catalysed by glutamate---cysteine ligase catalytic subunit: Moror_6870.
2) gamma-L-Glutamyl-L-cysteine => Glutathione. ATP + gamma-L-Glutamyl-L-cysteine + Glycine <=> ADP + Orthophosphate + Glutathione (R00497, EC 6.3.2.3). Catalysed by glutathione synthase: Moror_14114.

## Further reactions
gamma-L-Glutamyl-L-cysteine => L-Cysteine + 5-Oxoproline. gamma-L-Glutamyl-L-cysteine <=> 5-Oxoproline + L-Cysteine (R02743, EC 4.3.2.9). Catalysed by gamma-glutamylcyclotransferase: Moror_842.
5-Oxoproline => L-Glutamate. ATP + 5-Oxoproline + 2 H2O <=> ADP + Orthophosphate + L-Glutamate (R00251, EC 3.5.2.9). Catalysed by 5-oxoprolinase (ATP-hydrolysing): Moror_12933, Moror_14795, Moror_9221.
NADPH + Glutathione disulfide => NADP+ + Glutathione. 2 Glutathione + NADP+ <=> Glutathione disulfide + NADPH + H+ (R00115, EC 1.8.1.7). Catalysed by glutathione reductase (NADPH): Moror_15176.
Glutathione => Cys-Gly + L-Glutamate. Glutathione + H2O <=> Cys-Gly + L-Glutamate (R00494, EC 3.4.19.13). Catalysed by gamma-glutamyltranspeptidase / glutathione hydrolase: Moror_903; gamma-glutamyltranspeptidase / glutathione hydrolase / leukotriene-C4 hydrolase: Moror_11399, Moror_8233.
Cys-Gly => Glycine + L-Cysteine. Cys-Gly + H2O <=> L-Cysteine + Glycine (R00899, EC 3.4.11.1, 3.4.13.-). Catalysed by cytosol aminopeptidase: Moror_12735, Moror_6961; Cys-Gly metallodipeptidase DUG1: Moror_3767.
Glutathione + L-Amino acid => (5-L-Glutamyl)-L-amino acid + Cys-Gly. Glutathione + L-Amino acid <=> Cys-Gly + (5-L-Glutamyl)-L-amino acid (R01262, EC 2.3.2.2). Catalysed by gamma-glutamyltranspeptidase / glutathione hydrolase: Moror_903; gamma-glutamyltranspeptidase / glutathione hydrolase / leukotriene-C4 hydrolase: Moror_11399, Moror_8233.
(5-L-Glutamyl)-L-amino acid <=> 5-Oxoproline + L-Amino acid (R03749, EC 4.3.2.9). Catalysed by gamma-glutamylcyclotransferase: Moror_842.
RX + Glutathione => R-S-Glutathione. RX + Glutathione <=> Halide + R-S-Glutathione (R03522, EC 2.5.1.18). Catalysed by glutathione S-transferase: Moror_13932, Moror_3671, Moror_12834, Moror_11343, Moror_11344, Moror_2300, Moror_13497, Moror_3212, Moror_3213, Moror_1201, Moror_13175, Moror_10735, Moror_4609, Moror_8126, Moror_12822.
R-S-Glutathione => R-S-Cysteinylglycine + L-Glutamate. R-S-Glutathione + H2O <=> R-S-Cysteinylglycine + L-Glutamate (R03916, EC 2.3.2.2). Catalysed by gamma-glutamyltranspeptidase / glutathione hydrolase: Moror_903; gamma-glutamyltranspeptidase / glutathione hydrolase / leukotriene-C4 hydrolase: Moror_11399, Moror_8233.
R-S-Cysteinylglycine => S-Substituted L-cysteine + Glycine. R-S-Cysteinylglycine + H2O <=> S-Substituted L-cysteine + Glycine (R04951, EC 3.4.11.1, 3.4.13.-). Catalysed by cytosol aminopeptidase: Moror_12735, Moror_6961; Cys-Gly metallodipeptidase DUG1: Moror_3767.
S-Substituted L-cysteine + Acetyl-CoA => S-Substituted N-acetyl-L-cysteine. Acetyl-CoA + S-Substituted L-cysteine <=> CoA + S-Substituted N-acetyl-L-cysteine (R04950, EC 2.3.1.80). Catalysed by N-acetyltransferase 8: Moror_15052.
Glutathione <=> Cys-Gly + 5-Oxoproline (R11861, EC 4.3.2.7). Catalysed by glutathione-specific gamma-glutamylcyclotransferase: Moror_15034.
Glutathione => Glutathione disulfide. 2 Glutathione + ROOH <=> Glutathione disulfide + H2O + ROH (R12578, EC 1.11.1.27). Catalysed by glutaredoxin/glutathione-dependent peroxiredoxin: Moror_998.
Tryparedoxin => Tryparedoxin disulfide. 2'-Deoxyribonucleoside diphosphate + Tryparedoxin disulfide + H2O <=> Ribonucleoside diphosphate + Tryparedoxin (R08363, EC 1.17.4.1). Catalysed by ribonucleoside-diphosphate reductase subunit M1: Moror_13577; ribonucleoside-diphosphate reductase subunit M2: Moror_17534, Moror_17535, Moror_3247.
Trypanothione => Trypanothione disulfide. 2'-Deoxyribonucleoside diphosphate + Trypanothione disulfide + H2O <=> Ribonucleoside diphosphate + Trypanothione (R08364, EC 1.17.4.1). Catalysed by ribonucleoside-diphosphate reductase subunit M1: Moror_13577; ribonucleoside-diphosphate reductase subunit M2: Moror_17534, Moror_17535, Moror_3247.
NADP+ => NADPH. Isocitrate + NADP+ <=> 2-Oxoglutarate + CO2 + NADPH + H+ (R00267, EC 1.1.1.42). Catalysed by isocitrate dehydrogenase: Moror_4688.
NADP+ => NADPH. 6-Phospho-D-gluconate + NADP+ <=> D-Ribulose 5-phosphate + CO2 + NADPH + H+ (R01528, EC 1.1.1.44). Catalysed by 6-phosphogluconate dehydrogenase: Moror_169.
NADP+ => NADPH. beta-D-Glucose 6-phosphate + NADP+ <=> D-Glucono-1,5-lactone 6-phosphate + NADPH + H+ (R02736, EC 1.1.1.363, 1.1.1.49). Catalysed by glucose-6-phosphate 1-dehydrogenase: Moror_7364.
L-Ornithine => Putrescine. L-Ornithine <=> Putrescine + CO2 (R00670, EC 4.1.1.17). Catalysed by ornithine decarboxylase: Moror_1956.
Putrescine => Spermidine. S-Adenosylmethioninamine + Putrescine <=> 5'-Methylthioadenosine + Spermidine (R01920, EC 2.5.1.16). Catalysed by spermidine synthase / saccharopine dehydrogenase (NADP+, L-glutamate-forming): Moror_16977.
Cadaverine => Aminopropylcadaverine. S-Adenosylmethioninamine + Cadaverine <=> 5'-Methylthioadenosine + Aminopropylcadaverine (R08359, EC 2.5.1.16). Catalysed by spermidine synthase / saccharopine dehydrogenase (NADP+, L-glutamate-forming): Moror_16977.

Name of this pathway: Glutathione metabolism - Moniliophthora roreri
KEGG pathway mrr00480
Class: Metabolism > Metabolism of other amino acids
